Organism: Colletotrichum sublineola. Proteins placed by automatic annotation (unreviewed entries).

Sub-pathway: (S)-dihydroorotate from bicarbonate
Step 2 of 3: aspartate carbamoyltransferase (EC 2.1.3.2); carbamoyl-phosphate synthase (glutamine-hydrolyzing) (EC 6.3.5.5); carbamoyl-phosphate synthase (ammonia) (EC 6.3.4.16); glutaminase (EC 3.5.1.2). Genes: CSUB01_11130 (A0A066XY74)
  carbamoyl phosphate + L-aspartate = N-carbamoyl-L-aspartate + phosphate + H(+) [RHEA:20013]
  hydrogencarbonate + L-glutamine + 2 ATP + H2O = carbamoyl phosphate + L-glutamate + 2 ADP + phosphate + 2 H(+) [RHEA:18633]
  hydrogencarbonate + NH4(+) + 2 ATP = carbamoyl phosphate + 2 ADP + phosphate + 2 H(+) [RHEA:18029]
  L-glutamine + H2O = L-glutamate + NH4(+) [RHEA:15889]

Sub-pathway: UMP from orotate
Step 1 of 2: orotate phosphoribosyltransferase (EC 2.4.2.10). Genes: CSUB01_08096 (A0A066XJP0)
  orotidine 5'-phosphate + diphosphate = orotate + 5-phospho-alpha-D-ribose 1-diphosphate [RHEA:10380]

Not placed at a step:
Other members. Genes: CSUB01_02798 (A0A066WXJ8), CSUB01_07002 (A0A066X1C5)

Pathway: UMP biosynthesis via de novo pathway (pyrimidine metabolism) in Colletotrichum sublineola.
